Tetrahydrobiopterin biosynthesis in Panurus biarmicus

Class: Cofactor biosynthesis. Proteins placed by automatic annotation (unreviewed entries).

Other members. Genes: Pts (PANBIA_R04750, A0A7K6ME25)
